Chromatin organisation > DNA methylation > RNA-directed DNA methylation (RdDM) pathway > siRNA-integrating factor (AGO)
Avicennia marina, MapMan bin assignment (PLAZA 5.0)

Identifier: 12.5.1.13
Parent bin: Chromatin organisation > DNA methylation > RNA-directed DNA methylation (RdDM) pathway

Genes assigned to this bin (2):
- MSTRG.14863
- MSTRG.18476
